Thiamine diphosphate biosynthesis in Haloplanus vescus

Class: Cofactor biosynthesis. Proteins placed by automatic annotation (unreviewed entries).

Sub-pathway: thiamine diphosphate from thiamine phosphate
Step 1 of 1: thiamine-phosphate kinase (EC 2.7.4.16). Genes: thiL (SAMN04488065_1292, A0A1H3X1A0)
  thiamine phosphate + ATP = thiamine diphosphate + ADP [RHEA:15913]

Not placed at a step:
Member: tRNA uracil 4-sulfurtransferase (EC 2.8.1.4). Genes: thiI (SAMN04488065_0758, A0A1H3WET8)
  [ThiI sulfur-carrier protein]-S-sulfanyl-L-cysteine + a uridine in tRNA + 2 reduced [2Fe-2S]-[ferredoxin] + ATP + H(+) = [ThiI sulfur-carrier protein]-L-cysteine + a 4-thiouridine in tRNA + 2 oxidized [2Fe-2S]-[ferredoxin] + AMP + diphosphate [RHEA:24176]
  [ThiS sulfur-carrier protein]-C-terminal Gly-Gly-AMP + S-sulfanyl-L-cysteinyl-[cysteine desulfurase] + AH2 = [ThiS sulfur-carrier protein]-C-terminal-Gly-aminoethanethioate + L-cysteinyl-[cysteine desulfurase] + A + AMP + 2 H(+) [RHEA:43340]
Member: sulfide-dependent adenosine diphosphate thiazole synthase (EC 2.4.2.59). Genes: thi4 (SAMN04488065_1156, A0A1H3WUK2)
  hydrogen sulfide + glycine + NAD(+) = ADP-5-ethyl-4-methylthiazole-2-carboxylate + nicotinamide + 3 H2O + H(+) [RHEA:55704]
